4-aminobutanoate degradation in Burhinus bistriatus

Class: Amino-acid degradation. Proteins placed by automatic annotation (unreviewed entries).

Member: succinate-semialdehyde dehydrogenase (NAD(+)) (EC 1.2.1.24); succinate-semialdehyde dehydrogenase [NAD(P)(+)] (EC 1.2.1.16). Genes: Aldh5a1 (BURBIS_R01194, A0A7K4TFL9)
  succinate semialdehyde + NAD(+) + H2O = succinate + NADH + 2 H(+) [RHEA:13217]
